Pathway: Integrated stress response (ISR) signaling pathway - Congregibacter brevis
KEGG pathway cbrv04156
Organism: Congregibacter brevis (Prokaryotes > Bacteria > other Gammaproteobacteria > Congregibacter)
The steps and any description are KEGG's general ones. This genome's genes are matched to them by orthology.
Only part of this genome's gene assignments is listed here.
Class: Cellular Processes > Cell growth and death

Genes:
dnaK (R0137_15130): molecular chaperone DnaK [K04043]
groL (R0137_14830): chaperonin GroEL [K04077; EC 5.6.1.7]
htpG (R0137_12280): molecular chaperone HtpG [K04079]
